Hydrogen sulfide biosynthesis in Streptomyces klenkii

Class: Sulfur metabolism. Proteins placed by automatic annotation (unreviewed entries).

Sub-pathway: sulfite from sulfate
Step 1 of 3: sulfate adenylyltransferase (EC 2.7.7.4). Genes: cysD (D7231_23640, A0A3B0AZY5), cysD (D7231_14200, A0A3B0BIM5)
  sulfate + ATP + H(+) = adenosine 5'-phosphosulfate + diphosphate [RHEA:18133]
Step 2 of 3: adenylyl-sulfate kinase (EC 2.7.1.25). Genes: cysC (D7231_23645, A0A3B0AZV1), cysC (D7231_14195, A0A3B0BJJ0)
  adenosine 5'-phosphosulfate + ATP = 3'-phosphoadenylyl sulfate + ADP + H(+) [RHEA:24152]
